D-ribose degradation in Mycobacterium heidelbergense

Class: Carbohydrate metabolism. Proteins placed by automatic annotation (unreviewed entries).

Sub-pathway: D-ribose 5-phosphate from beta-D-ribopyranose
Step 2 of 2: ribokinase (EC 2.7.1.15). Genes: rbsK (BST25_00650, A0A1X0DWK4)
  D-ribose + ATP = D-ribose 5-phosphate + ADP + H(+) [RHEA:13697]
